# Carbohydrate metabolism > fermentation > acetic acid biosynthesis > alcohol dehydrogenase (ADH)

Organism: Saccharum spontaneum
Source: MapMan bin assignment (PLAZA 5.0)

Genes assigned to this bin (12):
- Sspon.01G0027980-1A
- Sspon.01G0027980-1P
- Sspon.01G0027980-2D
- Sspon.05G0016040-1A
- Sspon.05G0016040-1P
- Sspon.05G0016040-2B
- Sspon.05G0016040-3C
- Sspon.05G0016040-4D
- Sspon.05G0034560-1C
- Sspon.05G0034560-1T
- Sspon.05G0034560-2D
- Sspon.05G0034560-2T

Identifier: 3.11.1.2
Parent bin: Carbohydrate metabolism > fermentation > acetic acid biosynthesis
